Vesicle trafficking > Golgi-ER retrograde trafficking > Coat protein I (COPI) coatomer machinery > coat protein complex > subunit beta2
Punica granatum, MapMan bin assignment (PLAZA 5.0)

Identifier: 22.2.1.1.2
Parent bin: Vesicle trafficking > Golgi-ER retrograde trafficking > Coat protein I (COPI) coatomer machinery > coat protein complex

Genes assigned to this bin (1):
- PGR102G0452
